KDO(2)-lipid A biosynthesis in Pantoea rodasii

Class: Glycolipid biosynthesis. Proteins placed by automatic annotation (unreviewed entries).

Sub-pathway: KDO(2)-lipid A from CMP-3-deoxy-D-manno-octulosonate and lipid IV(A)
Step 3 of 4: Kdo2-lipid IVA acyltransferase (EC 2.3.1.241). Genes: lpxL (PRCB_16815, A0A2M9W9V1)
  an alpha-Kdo-(2->4)-alpha-Kdo-(2->6)-lipid IVA + a fatty acyl-[ACP] = an alpha-Kdo-(2->4)-alpha-Kdo-(2->6)-(acyl)-lipid IVA + holo-[ACP] [RHEA:69396]
Step 4 of 4: acyl-Kdo2-lipid IVA acyltransferase (EC 2.3.1.243). Genes: msbB (PRCB_05590, A0A2M9WFG1)
  an alpha-Kdo-(2->4)-alpha-Kdo-(2->6)-(acyl)-lipid IVA + a fatty acyl-[ACP] = an alpha-Kdo-(2->4)-alpha-Kdo-(2->6)-lipid A + holo-[ACP] [RHEA:69400]

Not placed at a step:
Other members. Genes: acpP (PRCB_17015, A0A0B1R2A7)
